Collecting duct acid secretion - Rhinopithecus roxellana (golden snub-nosed monkey)
KEGG pathway rro04966
Organism: Rhinopithecus roxellana (golden snub-nosed monkey) (Eukaryotes > Animals > Mammals > Primates)
Genes are placed on KEGG's reference pathway by orthology. The organism may not use every step.
Class: Organismal Systems > Excretory system

## Genes
- ATP4A (104667094): potassium-transporting ATPase alpha chain 1 [K01542; EC 7.2.2.19]
- ATP4B (104671368): potassium-transporting ATPase subunit beta [K01543; EC 7.2.2.19]
- ATP6V1A (104660614): V-type proton ATPase catalytic subunit A [K02145; EC 7.1.2.2]
- ATP6V0D1 (104655633): V-type proton ATPase subunit d 1 [K02146]
- ATP6V0D2 (104671774): V-type proton ATPase subunit d 2 isoform X1 [K02146]
- ATP6V1B1 (104661334): V-type proton ATPase subunit B, kidney isoform isoform X1 [K02147]
- ATP6V1B2 (104672558): V-type proton ATPase subunit B, brain isoform [K02147]
- ATP6V1C1 (104655141): V-type proton ATPase subunit C 1 [K02148]
- ATP6V1C2 (104675197): V-type proton ATPase subunit C 2 isoform X1 [K02148]
- ATP6V1D (104665038): V-type proton ATPase subunit D [K02149]
- ATP6V1E2 (104663179): V-type proton ATPase subunit E 2 [K02150]
- ATP6V1E1 (104676301): V-type proton ATPase subunit E 1 [K02150]
- ATP6V1F (104674437): V-type proton ATPase subunit F [K02151]
- ATP6V1G3 (104658268): V-type proton ATPase subunit G 3 isoform X2 [K02152]
- ATP6V1G2 (104661911): V-type proton ATPase subunit G 2 [K02152]
- ATP6V1G1 (104667885): V-type proton ATPase subunit G 1 [K02152]
- ATP6V0E1 (104670135): V-type proton ATPase subunit e 1 [K02153]
- ATP6V0E2 (104675263): V-type proton ATPase subunit e 2 [K02153]
- ATP6V0A4 (104656614): V-type proton ATPase 116 kDa subunit a isoform X1 [K02154]
- TCIRG1 (104664717): V-type proton ATPase 116 kDa subunit a isoform X2 [K02154]
- ATP6V0A2 (104666329): V-type proton ATPase 116 kDa subunit a isoform X1 [K02154]
- ATP6V0A1 (104680265): V-type proton ATPase 116 kDa subunit a isoform X1 [K02154]
- 104667384: V-type H+-transporting ATPase 16kDa proteolipid subunit [K02155]
- ATP6V0C (104681554): V-type proton ATPase 16 kDa proteolipid subunit [K02155]
- CLCNKB (104674263): chloride channel protein ClC-Kb isoform X2 [K05018]
- SLC4A1 (104654713): band 3 anion transport protein [K06573]
- SLC12A7 (104668703): solute carrier family 12 (potassium/chloride transporter), member 7 [K13627]
- CA2 (104676872): carbonic anhydrase 2 [K18245; EC 4.2.1.1]
